5-methoxycarbonylmethyl-2-thiouridine-tRNA biosynthesis in Sparus aurata

Class: tRNA modification. Proteins placed by automatic annotation (unreviewed entries).

Member: molybdopterin-synthase adenylyltransferase (EC 2.7.7.80); molybdopterin synthase sulfurtransferase (EC 2.8.1.11). Genes: MOCS3 (A0A671YBY0)
  [molybdopterin-synthase sulfur-carrier protein]-C-terminal Gly-Gly + ATP + H(+) = [molybdopterin-synthase sulfur-carrier protein]-C-terminal Gly-Gly-AMP + diphosphate [RHEA:43616]
  [molybdopterin-synthase sulfur-carrier protein]-C-terminal Gly-Gly-AMP + S-sulfanyl-L-cysteinyl-[cysteine desulfurase] + AH2 = [molybdopterin-synthase sulfur-carrier protein]-C-terminal-Gly-aminoethanethioate + L-cysteinyl-[cysteine desulfurase] + A + AMP + 2 H(+) [RHEA:48612]
Member: molybdopterin synthase sulfurtransferase (EC 2.8.1.11); molybdopterin-synthase adenylyltransferase (EC 2.7.7.80). Genes: MOCS3 (A0A671YA15)
  [molybdopterin-synthase sulfur-carrier protein]-C-terminal Gly-Gly-AMP + S-sulfanyl-L-cysteinyl-[cysteine desulfurase] + AH2 = [molybdopterin-synthase sulfur-carrier protein]-C-terminal-Gly-aminoethanethioate + L-cysteinyl-[cysteine desulfurase] + A + AMP + 2 H(+) [RHEA:48612]
  [molybdopterin-synthase sulfur-carrier protein]-C-terminal Gly-Gly + ATP + H(+) = [molybdopterin-synthase sulfur-carrier protein]-C-terminal Gly-Gly-AMP + diphosphate [RHEA:43616]
Member: tRNA carboxymethyluridine synthase (EC 2.3.1.311). Genes: elp3 (A0A671WRI9)
  uridine(34) in tRNA + acetyl-CoA + S-adenosyl-L-methionine + H2O = 5-(carboxymethyl)uridine(34) in tRNA + 5'-deoxyadenosine + L-methionine + CoA + 2 H(+) [RHEA:61020]
Other members. Genes: CTU1 (A0A671U836), elp1 (A0A671U893), elp2 (A0A671UKB2), elp6 (A0A671UV39), elp4 (A0A671VTU1), elp5 (A0A671WDV2), ctu2 (A0A671WSZ7), URM1 (A0A671WYZ6)
